Pathway: Citrate cycle (TCA cycle) - Aerococcus urinaehominis
KEGG pathway auh00020
Organism: Aerococcus urinaehominis (Prokaryotes > Bacteria > Bacilli > Aerococcus)
Derived from the reference map by orthology, which does not show that the pathway is active here.
Class: Metabolism > Carbohydrate metabolism

[Pyruvate oxidation, pyruvate => acetyl-CoA (module M00307, complete in this genome)]
Step 1: Pyruvate + Thiamin diphosphate => 2-(alpha-Hydroxyethyl)thiamine diphosphate. Pyruvate + Thiamin diphosphate <=> 2-(alpha-Hydroxyethyl)thiamine diphosphate + CO2 (R00014, EC 1.2.4.1). Catalysed by pyruvate dehydrogenase E1 component subunit alpha: AWM75_02935; pyruvate dehydrogenase E1 component subunit beta: AWM75_02930.
Step 2: 2-(alpha-Hydroxyethyl)thiamine diphosphate + Enzyme N6-(lipoyl)lysine <=> [Dihydrolipoyllysine-residue acetyltransferase] S-acetyldihydrolipoyllysine + Thiamin diphosphate (R03270, EC 1.2.4.1). Catalysed by pyruvate dehydrogenase E1 component subunit alpha: AWM75_02935; pyruvate dehydrogenase E1 component subunit beta: AWM75_02930.
Step 3: [Dihydrolipoyllysine-residue acetyltransferase] S-acetyldihydrolipoyllysine <=> Acetyl-CoA + Enzyme N6-(dihydrolipoyl)lysine. Acetyl-CoA + Enzyme N6-(dihydrolipoyl)lysine <=> CoA + [Dihydrolipoyllysine-residue acetyltransferase] S-acetyldihydrolipoyllysine (R02569, EC 2.3.1.12). Catalysed by pyruvate dehydrogenase E2 component (dihydrolipoyllysine-residue acetyltransferase): AWM75_02925.
Alternative to steps 1-3: Pyruvate => Acetyl-CoA. Pyruvate + CoA + NAD+ <=> Acetyl-CoA + CO2 + NADH + H+ (R00209, EC 1.2.1.104). Catalysed by pyruvate dehydrogenase E1 component subunit alpha: AWM75_02935; pyruvate dehydrogenase E1 component subunit beta: AWM75_02930; dihydrolipoyl dehydrogenase: AWM75_02920; pyruvate dehydrogenase E2 component (dihydrolipoyllysine-residue acetyltransferase): AWM75_02925.
Step 4: Enzyme N6-(dihydrolipoyl)lysine <=> Enzyme N6-(lipoyl)lysine. Enzyme N6-(dihydrolipoyl)lysine + NAD+ <=> Enzyme N6-(lipoyl)lysine + NADH + H+ (R07618, EC 1.8.1.4). Catalysed by dihydrolipoyl dehydrogenase: AWM75_02920.

[Further reactions]
Fumarate <=> (S)-Malate. (S)-Malate <=> Fumarate + H2O (R01082, EC 4.2.1.2). Catalysed by fumarate hydratase, class II: AWM75_07565.
Pyruvate => Oxaloacetate. ATP + Pyruvate + HCO3- <=> ADP + Orthophosphate + Oxaloacetate (R00344, EC 6.4.1.1). Catalysed by pyruvate carboxylase: AWM75_02880.

[Modules complete in this genome]
Pyruvate oxidation, pyruvate => acetyl-CoA (M00307)
